MapMan bin: RNA processing > pre-mRNA splicing > spliceosome assembly and disassembly > RNA helicase activities > RNA helicase (Prp2)
Species: Physcomitrium patens
Database: MapMan bin assignment (PLAZA 5.0)
Identifier: 16.2.7.1.5
Parent bin: RNA processing > pre-mRNA splicing > spliceosome assembly and disassembly > RNA helicase activities

Genes assigned to this bin (1):
- LOC112282038 (pre-mRNA-splicing factor ATP-dependent RNA helicase DEAH1)
